Organism: Aeromicrobium camelliae. Proteins placed by automatic annotation (unreviewed entries).

Sub-pathway: 5-phospho-alpha-D-ribose 1-diphosphate from D-ribose 5-phosphate (route I)
Step 1 of 1: ribose-phosphate diphosphokinase (EC 2.7.6.1). Genes: prs (EHW97_00980, A0A3N6WRL5)
  D-ribose 5-phosphate + ATP = 5-phospho-alpha-D-ribose 1-diphosphate + AMP + H(+) [RHEA:15609]

Pathway: 5-phospho-alpha-D-ribose 1-diphosphate biosynthesis (metabolic intermediate biosynthesis) in Aeromicrobium camelliae.
